Organism: Legionella worsleiensis. Proteins placed by automatic annotation (unreviewed entries).

Member. Genes: hypF (Lwor_1671, A0A0W1AAI1)
  C-terminal L-cysteinyl-[HypE protein] + carbamoyl phosphate + ATP + H2O = C-terminal S-carboxamide-L-cysteinyl-[HypE protein] + AMP + phosphate + diphosphate + H(+) [RHEA:55636]

Pathway: [NiFe] hydrogenase maturation (protein modification) in Legionella worsleiensis.
